A KEGG organism pathway
Organism: Encephalitozoon romaleae (Eukaryotes > Fungi > Fungi incertae sedis > Microsporidia)
Projected from a reference pathway through KEGG orthologs, so not all of it need apply to this organism.

Genes:
- EROM_100120: DNA-directed RNA polymerase subunit beta [K03010; EC 2.7.7.6]
- EROM_030190: DNA-directed RNA polymerase II largest subunit [K03006; EC 2.7.7.6]
- EROM_060540: DNA-directed RNA polymerase II subunit Rpb3 [K03011]
- EROM_050240: DNA-directed RNA polymerase II [K03008]
- EROM_080730: DNA-directed RNA polymerase II fourth largest subunit [K03012]
- EROM_071670: DNA-directed RNA polymerase II subunit E' [K03015]
- EROM_111290: DNA-directed RNA polymerase subunit M [K03017]
- EROM_110190: DNA-directed RNA polymerase III subunit 2 [K03021; EC 2.7.7.6]
- EROM_070020: DNA-directed RNA polymerase subunit alpha [K03018; EC 2.7.7.6]
- EROM_110450: DNA-directed RNA polymerase I and III subunit AC19 [K03020]
- EROM_010390: RNA polymerase I and III subunit AC40 [K03027]
- EROM_100080: DNA-directed RNA polymerase III subunit C34 [K03025]
- EROM_080600: DNA-directed RNA polymerase subunit E' [K03022]
- EROM_030380: DNA-directed RNA polymerase subunit M [K03019]
- EROM_081340: DNA-directed RNA polymerase I subunit M [K03000]
- EROM_070910: DNA-directed RNA polymerase I [K03013]
- EROM_080240: DNA-directed RNA polymerase subunit K [K03014]
- EROM_070790: RNA polymerase subunit 8-like protein [K03016]

The pathway described above: RNA polymerase - Encephalitozoon romaleae
KEGG pathway ero03020
Class: Genetic Information Processing > Transcription
